Organism: Magnetospirillum aberrantis SpK. Proteins placed by automatic annotation (unreviewed entries).

Sub-pathway: L-valine from pyruvate
Step 1 of 4: acetolactate synthase (EC 2.2.1.6). Genes: G4223_13510 (A0A7C9UXL0), ilvN (G4223_13515, A0A7C9V0E8)
  2 pyruvate + H(+) = (2S)-2-acetolactate + CO2 [RHEA:25249]
Step 2 of 4: ketol-acid reductoisomerase (NADP(+)) (EC 1.1.1.86); ketol-acid reductoisomerase [NAD(P)(+)] (EC 1.1.1.383). Genes: ilvC (G4223_13535, A0A7C9V009)
  (2R)-2,3-dihydroxy-3-methylbutanoate + NADP(+) = (2S)-2-acetolactate + NADPH + H(+) [RHEA:22068]
  (2R,3R)-2,3-dihydroxy-3-methylpentanoate + NADP(+) = (S)-2-ethyl-2-hydroxy-3-oxobutanoate + NADPH + H(+) [RHEA:13493]
Step 3 of 4: dihydroxy-acid dehydratase (EC 4.2.1.9). Genes: ilvD (G4223_07580, A0A7C9UTD4)
  (2R)-2,3-dihydroxy-3-methylbutanoate = 3-methyl-2-oxobutanoate + H2O [RHEA:24809]
  (2R,3R)-2,3-dihydroxy-3-methylpentanoate = (S)-3-methyl-2-oxopentanoate + H2O [RHEA:27694]

Pathway: L-valine biosynthesis (amino-acid biosynthesis) in Magnetospirillum aberrantis SpK.
